A KEGG organism pathway
Organism: Geobacillus genomosp. 3 (Prokaryotes > Bacteria > Bacilli > Geobacillus)
Genes are placed on KEGG's reference pathway by orthology. The organism may not use every step.

Interactions and regulation (reference wiring, genes placed by orthology):
* Key: -> activation, -| inhibition, => induced expression, =| repressed expression, --- binding, -+- dissociation, ..> indirect effect, -/- lost interaction, ... state change.
* M493_05160 [ptsI] -> M493_05155 [ptsH] (phosphorylation)
* M493_05155 [ptsH] -> M493_18100 [crr]; M493_11705 [nagE]; M493_10175 [scrA]/M493_18090 [scrA]; the complex of M493_08950 [treB] + M493_18100 [crr]; the complex of celD + celB + M493_06825 [celC]; M493_10040 [cmtB]/M493_10055 [mtlA]; M493_05150 [ptsG] (phosphorylation)
* M493_18100 [crr] is linked to D-Glucose 6-phosphate (relation type not given)
* M493_05150 [ptsG] is linked to D-Glucose 6-phosphate (relation type not given)
* M493_11705 [nagE] is linked to N-Acetyl-D-glucosamine 6-phosphate (relation type not given)
* M493_18100 [crr] is linked to Maltose 6'-phosphate/D-Glucose 6-phosphate (relation type not given)
* M493_10175 [scrA]/M493_18090 [scrA] is linked to Sucrose 6-phosphate (relation type not given)
* M493_18100 [crr] is linked to Arbutin 6-phosphate/Salicin 6-phosphate/6-Phospho-beta-D-glucosyl-(1,4)-D-glucose (relation type not given)
* M493_18100 [crr] is linked to N-Acetylmuramic acid 6-phosphate (relation type not given)
* The complex of M493_08950 [treB] + M493_18100 [crr] is linked to alpha,alpha'-Trehalose 6-phosphate (relation type not given)
* M493_10040 [cmtB]/M493_10055 [mtlA] is linked to D-Mannitol 1-phosphate (relation type not given)
* The complex of celD + celB + M493_06825 [celC] is linked to N,N'-Diacetylchitobiose 6'-phosphate/6-Phospho-beta-D-glucosyl-(1,4)-D-glucose (relation type not given)
* M493_05155 [ptsH] -> M493_09500 [fruA] (phosphorylation)
* D-Glucose is linked to M493_18100 [crr] (relation type not given)
* M493_09505 [fruK] is linked to beta-D-Fructose 1,6-bisphosphate (relation type not given)
* N-Acetyl-D-glucosamine is linked to M493_11705 [nagE] (relation type not given)
* Maltose/D-Glucose is linked to M493_18100 [crr] (relation type not given)
* D-Glucose/D-Glucoside is linked to M493_05150 [ptsG] (relation type not given)
* Sucrose is linked to M493_10175 [scrA]/M493_18090 [scrA] (relation type not given)
* Arbutin/Salicin/Cellobiose is linked to M493_18100 [crr] (relation type not given)
* alpha,alpha-Trehalose is linked to the complex of M493_08950 [treB] + M493_18100 [crr] (relation type not given)
* N-Acetylmuramate is linked to M493_18100 [crr] (relation type not given)
* Mannitol is linked to M493_10040 [cmtB]/M493_10055 [mtlA] (relation type not given)
* Cellobiose/Chitobiose is linked to the complex of celD + celB + M493_06825 [celC] (relation type not given)

Genes:
* M493_05160: phosphoenolpyruvate-protein phosphotransferase [K08483; EC 2.7.3.9]
* M493_05155: phosphocarrier protein HPr [K02784]
* M493_05150: PTS glucose transporter subunit IIABC [K20118; EC 2.7.1.199]
* M493_18100: PTS glucose transporter subunit IIA [K02777; EC 2.7.1.-]
* M493_11705: PTS acetylglucosamine transporter subunit IIB [K02804; EC 2.7.1.193]
* M493_10175: permease [K02810; EC 2.7.1.211]
* M493_18090: PTS sugar transporter [K02810; EC 2.7.1.211]
* M493_08950: trehalose permease IIC protein [K02819; EC 2.7.1.201]
* M493_10040: PTS mannitol transporter subunit IIA [K02798; EC 2.7.1.197]
* M493_10055: PTS mannitol transporter subunit IIB [K02800; EC 2.7.1.197]
* M493_06825: hypothetical protein [K02759; EC 2.7.1.196, 2.7.1.205]
* celB (M493_18055): PTS cellbiose transporter subunit IIC [K02760; EC 2.7.1.196, 2.7.1.205]
* celD (M493_18045): PTS cellobiose transporter subunit IIC [K02761]
* M493_09500: PTS fructose transporter subunit IIC [K02770; EC 2.7.1.202]
* M493_09505: phosphofructokinase [K00882; EC 2.7.1.56]

This pathway is Phosphotransferase system (PTS) - Geobacillus genomosp. 3.
KEGG pathway gjf02060
Class: Environmental Information Processing > Membrane transport

The phosphoenolpyruvate (PEP)-dependent phosphotransferase system (PTS) is a major mechanism used by bacteria for uptake of carbohydrates, particularly hexoses, hexitols, and disaccharides, where the source of energy is from PEP. The PTS consists of two general components, enzyme I (EI) and histidine phosphocarrier protein (HPr), and of membrane-bound sugar specific permeases (enzymes II). Each enzyme II (EII) complex consists of one or two hydrophobic integral membrane domains (domains C and D) and two hydrophilic domains (domains A and B). EII complexes may exist as distinct proteins or as a single multidomain protein. The PTS catalyzes the uptake of carbohydrates and their conversion into their respective phosphoesters during transport. There are four successive phosphoryl transfers in the PTS. Initial autophosphorylation of EI, using PEP as a substrate, is followed by transfer of the phosphoryl group from EI to HPr. EIIA catalyzes the self-phosphoryl transfer from HPr after which the phosphoryl group is transferred to histidine or cysteine residues of EIIB. The sugar is transported through the membrane-bound EIIC and is phosphorylated by the appropriate sugar-specific EIIB.
